Pyridoxal 5'-phosphate biosynthesis in Glutamicibacter soli

Class: Cofactor biosynthesis. Proteins placed by automatic annotation (unreviewed entries).

Member: pyridoxal 5'-phosphate synthase (glutamine hydrolyzing) (EC 4.3.3.6). Genes: pdxS (C1H84_00890, A0A365YME7)
  aldehydo-D-ribose 5-phosphate + D-glyceraldehyde 3-phosphate + L-glutamine = pyridoxal 5'-phosphate + L-glutamate + phosphate + 3 H2O + H(+) [RHEA:31507]
Member: pyridoxal 5'-phosphate synthase (glutamine hydrolyzing) (EC 4.3.3.6); glutaminase (EC 3.5.1.2). Genes: pdxT (C1H84_00860, A0A365YME9)
  aldehydo-D-ribose 5-phosphate + D-glyceraldehyde 3-phosphate + L-glutamine = pyridoxal 5'-phosphate + L-glutamate + phosphate + 3 H2O + H(+) [RHEA:31507]
  L-glutamine + H2O = L-glutamate + NH4(+) [RHEA:15889]
